Lipoprotein biosynthesis (diacylglyceryl transfer) in Grimontia celer

Class: Protein modification. Proteins placed by automatic annotation (unreviewed entries).

Member: phosphatidylglycerol--prolipoprotein diacylglyceryl transferase (EC 2.5.1.145). Genes: lgt (GCE9029_04603, A0A128FE33)
  L-cysteinyl-[prolipoprotein] + a 1,2-diacyl-sn-glycero-3-phospho-(1'-sn-glycerol) = an S-1,2-diacyl-sn-glyceryl-L-cysteinyl-[prolipoprotein] + sn-glycerol 1-phosphate + H(+) [RHEA:56712]
